L-histidine biosynthesis in Cohnella abietis

Class: Amino-acid biosynthesis. Proteins placed by automatic annotation (unreviewed entries).

Sub-pathway: L-histidine from 5-phospho-alpha-D-ribose 1-diphosphate
Step 1 of 9: ATP phosphoribosyltransferase (EC 2.4.2.17). Genes: hisG (KCTCHS21_04990, A0A3T1CZ26)
  1-(5-phospho-beta-D-ribosyl)-ATP + diphosphate = 5-phospho-alpha-D-ribose 1-diphosphate + ATP [RHEA:18473]
Step 3 of 9: phosphoribosyl-AMP cyclohydrolase (EC 3.5.4.19); phosphoribosyl-ATP diphosphatase (EC 3.6.1.31). Genes: hisI (KCTCHS21_05050, A0A3T1CZ42)
  1-(5-phospho-beta-D-ribosyl)-5'-AMP + H2O = 1-(5-phospho-beta-D-ribosyl)-5-[(5-phospho-beta-D-ribosylamino)methylideneamino]imidazole-4-carboxamide [RHEA:20049]
  1-(5-phospho-beta-D-ribosyl)-ATP + H2O = 1-(5-phospho-beta-D-ribosyl)-5'-AMP + diphosphate + H(+) [RHEA:22828]
Step 4 of 9: 1-(5-phosphoribosyl)-5-[(5-phosphoribosylamino)methylideneamino]imidazole-4-carboxamide isomerase (EC 5.3.1.16). Genes: hisA (KCTCHS21_05030, A0A3T1CZ45)
  1-(5-phospho-beta-D-ribosyl)-5-[(5-phospho-beta-D-ribosylamino)methylideneamino]imidazole-4-carboxamide = 5-[(5-phospho-1-deoxy-D-ribulos-1-ylimino)methylamino]-1-(5-phospho-beta-D-ribosyl)imidazole-4-carboxamide [RHEA:15469]
Step 5 of 9: imidazole glycerol-phosphate synthase (EC 4.3.2.10). Genes: hisF (KCTCHS21_05040, A0A3T1CZB9)
  5-[(5-phospho-1-deoxy-D-ribulos-1-ylimino)methylamino]-1-(5-phospho-beta-D-ribosyl)imidazole-4-carboxamide + L-glutamine = D-erythro-1-(imidazol-4-yl)glycerol 3-phosphate + 5-amino-1-(5-phospho-beta-D-ribosyl)imidazole-4-carboxamide + L-glutamate + H(+) [RHEA:24793]
Step 5 of 9: imidazole glycerol-phosphate synthase (EC 4.3.2.10); glutaminase (EC 3.5.1.2). Genes: hisH (KCTCHS21_05020, A0A3T1CZ18)
  5-[(5-phospho-1-deoxy-D-ribulos-1-ylimino)methylamino]-1-(5-phospho-beta-D-ribosyl)imidazole-4-carboxamide + L-glutamine = D-erythro-1-(imidazol-4-yl)glycerol 3-phosphate + 5-amino-1-(5-phospho-beta-D-ribosyl)imidazole-4-carboxamide + L-glutamate + H(+) [RHEA:24793]
  L-glutamine + H2O = L-glutamate + NH4(+) [RHEA:15889]
Step 6 of 9: imidazoleglycerol-phosphate dehydratase (EC 4.2.1.19). Genes: hisB (KCTCHS21_05010, A0A3T1CZ23)
  D-erythro-1-(imidazol-4-yl)glycerol 3-phosphate = 3-(imidazol-4-yl)-2-oxopropyl phosphate + H2O [RHEA:11040]
Step 7 of 9: histidinol-phosphate transaminase (EC 2.6.1.9). Genes: hisC_1 (KCTCHS21_26110, A0A3T1D526), hisC_2 (KCTCHS21_31500, A0A3T1D6R1)
  L-histidinol phosphate + 2-oxoglutarate = 3-(imidazol-4-yl)-2-oxopropyl phosphate + L-glutamate [RHEA:23744]
Step 8 of 9: histidinol-phosphatase (EC 3.1.3.15). Genes: hisK_1 (KCTCHS21_02470, A0A3T1CYE5), hisK_2 (KCTCHS21_05060, A0A3T1CZ21), hisK_3 (KCTCHS21_16740, A0A3T1D2P5), hisK_4 (KCTCHS21_40150, A0A3T1D958), hisK_5 (KCTCHS21_44550, A0A3T1DAB1)
  L-histidinol phosphate + H2O = L-histidinol + phosphate [RHEA:14465]
Step 9 of 9: histidinol dehydrogenase (EC 1.1.1.23). Genes: hisD (KCTCHS21_05000, A0A3T1CZ63)
  L-histidinol + 2 NAD(+) + H2O = L-histidine + 2 NADH + 3 H(+) [RHEA:20641]

Not placed at a step:
Other members. Genes: hisZ (KCTCHS21_04980, A0A3T1CZA4)
